pentose phosphate pathway - non-oxidative phase
Pan paniscus, Rat Genome Database Pathway Ontology annotations

The non-oxidative (circular) phase of the pentose phosphate pathway involves conversion of ribulose-5-phosphate to ribose-5-phosphate, important in the synthesis of nucleotides and nucleic acids, or of 3 or 6 carbon sugars.

Identifier: PW:0000574
Parent terms: part of pentose phosphate pathway
Evidence codes: ISO sequence orthology

Genes annotated directly (4):
- RPE (ribulose-5-phosphate-3-epimerase): ISO PMID:12721358
- RPIA (ribose 5-phosphate isomerase A): ISO PMID:12721358
- TALDO1 (transaldolase 1): ISO PMID:12721358
- TKT (transketolase): ISO PMID:12721358; ISO PMID:9924800
